Trehalose biosynthesis in Streptomyces collinus Tu 365

Class: Glycan biosynthesis. Proteins placed by automatic annotation (unreviewed entries).

Member: trehalose-phosphatase (EC 3.1.3.12). Genes: B446_17510 (S5UT45)
  alpha,alpha-trehalose 6-phosphate + H2O = alpha,alpha-trehalose + phosphate [RHEA:23420]
Other members. Genes: B446_28530 (S5VPK8)
